EMBL GEMs Alcanivorax hongdengensis A 11 3: Folate Metabolism
Organism: Alcanivorax hongdengensis A 11 3
10 reactions and 10 genes.
The model file names no subsystems; reactions are grouped by the subsystem or pathway that their identifiers have in BiGG, VMH, KEGG or MetaCyc, so a group may be only a fragment of its pathway.

reaction | equation | compartment | EC | gene rule | PMID
DHFOR2: Dihydrofolate reductase | 7,8-Dihydrofolate + NADP+ <-> NADPH + Folate | cytosol | - | WP_008927974.1 | -
GCALDD: Glycolaldehyde dehydrogenase | Glycolaldehyde + H2O + NAD+ -> Glycolate + 2 H+ + NADH | cytosol | 1.2.1.21 | WP_008928830.1 | -
HPPK: 2-amino-4-hydroxy-6-hydroxymethyldihydropteridine diphosphokinase | ATP + 2 Amino 4 hydroxy 6 hydroxymethyl 7 8 dihydropteridine -> AMP + H+ + 2 Amino 4 hydroxy 6 hydroxymethyl 7 8 dihydropteridine diphosphate | cytosol | - | WP_008927841.1 or WP_008928662.1 | -
FOLD3: Dihydropteroate synthase | 4-Aminobenzoate + 2 Amino 4 hydroxy 6 hydroxymethyl 7 8 dihydropteridine diphosphate -> Dihydropteroate + Diphosphate | cytosol | 2.5.1.15 | WP_040296675.1 | -
MTHFD: Methylenetetrahydrofolate dehydrogenase (NADP) | 5,10-Methylenetetrahydrofolate + NADP+ <-> 5,10-Methenyltetrahydrofolate + NADPH | cytosol | 1.5.1.5 | WP_008928508.1 | -
MTHFC: Methenyltetrahydrofolate cyclohydrolase | H2O + 5,10-Methenyltetrahydrofolate <-> 10-Formyltetrahydrofolate + H+ | cytosol | 3.5.4.9 | WP_008928508.1 | -
FTHFD: Formyltetrahydrofolate deformylase | 10-Formyltetrahydrofolate + H2O -> Formate + H+ + 5,6,7,8-Tetrahydrofolate | cytosol | 3.5.1.10 | WP_008928390.1 | -
THFAT: Tetrahydrofolate aminomethyltransferase | H2O + 5,10-Methenyltetrahydrofolate -> 5-Formyltetrahydrofolate + H+ | cytosol | 2.1.2.10 | WP_008927269.1 | -
FOMETRi: Aminomethyltransferase | 5-Formyltetrahydrofolate + H+ -> H2O + 5,10-Methenyltetrahydrofolate | cytosol | 2.1.2.10 | WP_008930228.1 | -
MTHFR3: 5 10 methylenetetrahydrofolatereductase  NADPH | 2 H+ + 5,10-Methylenetetrahydrofolate + NADPH -> 5-Methyltetrahydrofolate + NADP+ | cytosol | 1.5.1.20 | WP_008929459.1 | -

Genes: WP_008927974.1, WP_040296675.1, WP_008930228.1, WP_008928390.1, WP_008928830.1, WP_008927841.1, WP_008928662.1, WP_008928508.1, WP_008929459.1, WP_008927269.1